# Vitamin B6 metabolism - Duffyella gerundensis
KEGG pathway ege00750
Organism: Duffyella gerundensis (Prokaryotes > Bacteria > Enterobacteria > Duffyella)
The steps and any description are KEGG's general ones. This genome's genes are matched to them by orthology.
Class: Metabolism > Metabolism of cofactors and vitamins

Pyridoxal phosphate biosynthesis, erythrose-4P => pyridoxal-P (module M00124, complete in this genome)
1. D-Erythrose 4-phosphate <=> 4-Phospho-D-erythronate. D-Erythrose 4-phosphate + NAD+ + H2O <=> 4-Phospho-D-erythronate + NADH + H+ (R01825, EC 1.2.1.72). Catalysed by D-erythrose 4-phosphate dehydrogenase: epd (EM595_2910).
2. 4-Phospho-D-erythronate <=> 2-Oxo-3-hydroxy-4-phosphobutanoate. 4-Phospho-D-erythronate + NAD+ <=> 2-Oxo-3-hydroxy-4-phosphobutanoate + NADH + H+ (R04210, EC 1.1.1.290). Catalysed by erythronate-4-phosphate dehydrogenase: pdxB (EM595_2535).
3. 2-Oxo-3-hydroxy-4-phosphobutanoate <=> O-Phospho-4-hydroxy-L-threonine. O-Phospho-4-hydroxy-L-threonine + 2-Oxoglutarate <=> 2-Oxo-3-hydroxy-4-phosphobutanoate + L-Glutamate (R05085, EC 2.6.1.52). Catalysed by phosphoserine aminotransferase: serC (EM595_1286).
4. O-Phospho-4-hydroxy-L-threonine => 2-Amino-3-oxo-4-phosphonooxybutyrate. O-Phospho-4-hydroxy-L-threonine + NAD+ <=> 2-Amino-3-oxo-4-phosphonooxybutyrate + NADH + H+ (R05681, EC 1.1.1.262). Catalysed by 4-hydroxythreonine-4-phosphate dehydrogenase: pdxA (EM595_0694).
5. 2-Amino-3-oxo-4-phosphonooxybutyrate => 3-Amino-2-oxopropyl phosphate. 2-Amino-3-oxo-4-phosphonooxybutyrate <=> 3-Amino-2-oxopropyl phosphate + CO2 (R07406, EC 1.1.1.262). Catalysed by 4-hydroxythreonine-4-phosphate dehydrogenase: pdxA.
6. 3-Amino-2-oxopropyl phosphate => Pyridoxine phosphate. 3-Amino-2-oxopropyl phosphate + 1-Deoxy-D-xylulose 5-phosphate <=> Pyridoxine phosphate + Orthophosphate + 2 H2O (R05838, EC 2.6.99.2). Catalysed by pyridoxine 5-phosphate synthase: pdxJ (EM595_2707).
7. Pyridoxine phosphate => Pyridoxal phosphate. Pyridoxine phosphate + Oxygen <=> Hydrogen peroxide + Pyridoxal phosphate (R00278, EC 1.4.3.5). Catalysed by pyridoxamine 5'-phosphate oxidase: pdxH (EM595_1710), EM595_p0350.

Further reactions
  O-Phospho-4-hydroxy-L-threonine => 4-Hydroxy-L-threonine. O-Phospho-4-hydroxy-L-threonine + H2O <=> 4-Hydroxy-L-threonine + Orthophosphate (R05086, EC 4.2.3.1). Catalysed by threonine synthase: thrC (EM595_0669).
  Pyridoxine <=> Pyridoxal. Pyridoxine + NADP+ <=> Pyridoxal + NADPH + H+ (R01708, EC 1.1.1.65). Catalysed by pyridoxine 4-dehydrogenase: ydbC (EM595_1815).
  Pyridoxal => Pyridoxal phosphate. ATP + Pyridoxal <=> ADP + Pyridoxal phosphate (R00174, EC 2.7.1.35). Catalysed by pyridoxine kinase: pdxY (EM595_1712).
  Pyridoxal phosphate => Pyridoxal. Pyridoxal phosphate + H2O <=> Pyridoxal + Orthophosphate (R00173, EC 3.1.3.74). Catalysed by pyridoxal phosphatase: ybhA (EM595_1149); sugar-phosphatase / pyridoxal phosphatase: yigL (EM595_3304).
  Pyridoxine <=> Pyridoxal. Pyridoxine + Oxygen <=> Pyridoxal + Hydrogen peroxide (R01711, EC 1.4.3.5). Catalysed by pyridoxamine 5'-phosphate oxidase: pdxH, EM595_p0350.
  Pyridoxine => Pyridoxine phosphate. ATP + Pyridoxine <=> ADP + Pyridoxine phosphate (R01909, EC 2.7.1.35). Catalysed by pyridoxine kinase: pdxY.
  Pyridoxine phosphate => Pyridoxine. Pyridoxine + Orthophosphate <=> Pyridoxine phosphate + H2O (R01911, EC 3.1.3.74). Catalysed by sugar-phosphatase / pyridoxal phosphatase: yigL.
  Pyridoxamine phosphate => Pyridoxal phosphate. Pyridoxamine phosphate + H2O + Oxygen <=> Pyridoxal phosphate + Ammonia + Hydrogen peroxide (R00277, EC 1.4.3.5). Catalysed by pyridoxamine 5'-phosphate oxidase: pdxH, EM595_p0350.
  Pyridoxamine <=> Pyridoxal. Pyridoxamine + H2O + Oxygen <=> Pyridoxal + Ammonia + Hydrogen peroxide (R01710, EC 1.4.3.5). Catalysed by pyridoxamine 5'-phosphate oxidase: pdxH, EM595_p0350.
  Pyridoxamine => Pyridoxamine phosphate. ATP + Pyridoxamine <=> ADP + Pyridoxamine phosphate (R02493, EC 2.7.1.35). Catalysed by pyridoxine kinase: pdxY.

Modules complete in this genome
  Pyridoxal phosphate biosynthesis, erythrose-4P => pyridoxal-P (M00124)
